Arachidonic acid metabolism - Rhodamnia argentea (silver malletwood)
KEGG pathway rarg00590
Organism: Rhodamnia argentea (silver malletwood) (Eukaryotes > Plants > Eudicots > Myrtle family)
Derived from the reference map by orthology, which does not show that the pathway is active here.
Class: Metabolism > Lipid metabolism

## Reactions
Phosphatidylcholine <=> Arachidonate. Phosphatidylcholine + H2O <=> 1-Acyl-sn-glycero-3-phosphocholine + Arachidonate (R01317, EC 3.1.1.4). Catalysed by secretory phospholipase A2: 115741030; TAG lipase / steryl ester hydrolase / phospholipase A2 / LPA acyltransferase: 115731374, 115737691.
Prostaglandin H2 <=> Prostaglandin E2 (R02265, EC 5.3.99.3). Catalysed by microsomal prostaglandin-E synthase 2: 115729217, 115748998.
Prostaglandin E2 => Prostaglandin F2alpha. Prostaglandin F2alpha + NADP+ <=> Prostaglandin E2 + NADPH + H+ (R02581, EC 1.1.1.184, 1.1.1.189). Catalysed by carbonyl reductase 1: 115745224, 115749582.
Leukotriene A4 => Leukotriene B4. Leukotriene A4 + H2O <=> Leukotriene B4 (R03057, EC 3.3.2.6). Catalysed by leukotriene-A4 hydrolase: 115754120.
Leukotriene C4 => Leukotriene D4. Leukotriene C4 + H2O <=> Leukotriene D4 + L-Glutamate (R09875, EC 3.4.19.14). Catalysed by gamma-glutamyltranspeptidase / glutathione hydrolase / leukotriene-C4 hydrolase: 115740639.
